Molybdopterin biosynthesis in Micromonospora endolithica

Class: Cofactor biosynthesis. Proteins placed by automatic annotation (unreviewed entries).

Member: molybdopterin molybdotransferase (EC 2.10.1.1). Genes: D7223_21180 (A0A3A9Z8E8), D7223_15355 (A0A3A9ZDQ8)
  adenylyl-molybdopterin + molybdate = Mo-molybdopterin + AMP + H(+) [RHEA:35047]
Member: GTP 3',8-cyclase (EC 4.1.99.22). Genes: moaA (D7223_15295, A0A3A9ZEY6)
  GTP + AH2 + S-adenosyl-L-methionine = (8S)-3',8-cyclo-7,8-dihydroguanosine 5'-triphosphate + 5'-deoxyadenosine + L-methionine + A + H(+) [RHEA:49576]
Member: cyclic pyranopterin monophosphate synthase (EC 4.6.1.17). Genes: moaC (D7223_15365, A0A3A9ZG31)
  (8S)-3',8-cyclo-7,8-dihydroguanosine 5'-triphosphate = cyclic pyranopterin phosphate + diphosphate [RHEA:49580]
